Organism: Marinococcus luteus. Proteins placed by automatic annotation (unreviewed entries).

Sub-pathway: D-xylulose 5-phosphate from L-arabinose (bacterial route)
Step 1 of 3: L-arabinose isomerase (EC 5.3.1.4). Genes: araA (SAMN05421781_0850, A0A1H2RPL1)
  beta-L-arabinopyranose = L-ribulose [RHEA:14821]

Pathway: L-arabinose degradation via L-ribulose (carbohydrate degradation) in Marinococcus luteus.
